Organism: Ectothiorhodospira haloalkaliphila. Proteins placed by automatic annotation (unreviewed entries).

Sub-pathway: 7,8-dihydroneopterin triphosphate from GTP
Step 1 of 1: GTP cyclohydrolase I (EC 3.5.4.16). Genes: folE2 (M911_03190, W8KMV7), folE (M911_06535, W8L4M8)
  GTP + H2O = 7,8-dihydroneopterin 3'-triphosphate + formate + H(+) [RHEA:17473]

Pathway: 7,8-dihydroneopterin triphosphate biosynthesis (cofactor biosynthesis) in Ectothiorhodospira haloalkaliphila.
